Organism: Trifolium pratense
Source: MapMan bin assignment (PLAZA 5.0)

Genes assigned to this bin (1):
- TPR.G5313

MapMan bin: Coenzyme metabolism > FMN/FAD biosynthesis > ribitol kinase
Identifier: 7.10.1
Parent bin: Coenzyme metabolism > FMN/FAD biosynthesis
